Pyridoxal 5'-phosphate biosynthesis in Paractinoplanes atraurantiacus

Class: Cofactor biosynthesis. Proteins placed by automatic annotation (unreviewed entries).

Member: pyridoxal 5'-phosphate synthase (glutamine hydrolyzing) (EC 4.3.3.6). Genes: pdxS (SAMN05421748_1178, A0A285J9V2)
  aldehydo-D-ribose 5-phosphate + D-glyceraldehyde 3-phosphate + L-glutamine = pyridoxal 5'-phosphate + L-glutamate + phosphate + 3 H2O + H(+) [RHEA:31507]
Member: pyridoxal 5'-phosphate synthase (glutamine hydrolyzing) (EC 4.3.3.6); glutaminase (EC 3.5.1.2). Genes: pdxT (SAMN05421748_11712, A0A285J6Q4)
  aldehydo-D-ribose 5-phosphate + D-glyceraldehyde 3-phosphate + L-glutamine = pyridoxal 5'-phosphate + L-glutamate + phosphate + 3 H2O + H(+) [RHEA:31507]
  L-glutamine + H2O = L-glutamate + NH4(+) [RHEA:15889]
